One carbon pool by folate - Trinickia caryophylli
KEGG pathway tcar00670
Organism: Trinickia caryophylli (Prokaryotes > Bacteria > Betaproteobacteria > Trinickia)
Genes are placed on KEGG's reference pathway by orthology. The organism may not use every step.
Class: Metabolism > Metabolism of cofactors and vitamins

[C1-unit interconversion, prokaryotes (module M00140, partly present)]
(1) Tetrahydrofolate <=> 5,10-Methylenetetrahydrofolate. 5,10-Methylenetetrahydrofolate + Glycine + H2O <=> Tetrahydrofolate + L-Serine (R00945, EC 2.1.2.1). Catalysed by glycine hydroxymethyltransferase: U0034_26820, glyA (U0034_05535), U0034_18660.
(2) 5,10-Methylenetetrahydrofolate <=> 5,10-Methenyltetrahydrofolate. 5,10-Methylenetetrahydrofolate + NADP+ <=> 5,10-Methenyltetrahydrofolate + NADPH (R01220, EC 1.5.1.5). Catalysed by methylenetetrahydrofolate dehydrogenase (NADP+) / methenyltetrahydrofolate cyclohydrolase: folD (U0034_02880).
(3) 5,10-Methenyltetrahydrofolate <=> 10-Formyltetrahydrofolate. 5,10-Methenyltetrahydrofolate + H2O <=> 10-Formyltetrahydrofolate + H+ (R01655, EC 3.5.4.9). Catalysed by methylenetetrahydrofolate dehydrogenase (NADP+) / methenyltetrahydrofolate cyclohydrolase: folD.
(4) 10-Formyltetrahydrofolate <=> Tetrahydrofolate. Reaction R00943. No gene is listed for this step.

[Further reactions]
- 5-Methyltetrahydrofolate <=> Tetrahydrofolate. 5-Methyltetrahydrofolate + L-Homocysteine <=> Tetrahydrofolate + L-Methionine (R00946, EC 2.1.1.13). Catalysed by 5-methyltetrahydrofolate--homocysteine methyltransferase: metH (U0034_11625), U0034_11630.
- Tetrahydrofolate <=> 5,10-Methylenetetrahydrofolate. [Protein]-S8-aminomethyldihydrolipoyllysine + Tetrahydrofolate <=> Dihydrolipoylprotein + 5,10-Methylenetetrahydrofolate + Ammonia (R04125, EC 2.1.2.10). Catalysed by glycine cleavage system T protein (aminomethyltransferase): gcvT (U0034_09595).
- 5,10-Methylenetetrahydrofolate <=> Dihydrofolate. dUMP + 5,10-Methylenetetrahydrofolate <=> Dihydrofolate + dTMP (R02101, EC 2.1.1.45). Catalysed by thymidylate synthase: U0034_15715.
- Dihydrofolate <=> Tetrahydrofolate. Tetrahydrofolate + NAD+ <=> Dihydrofolate + NADH + H+ (R00936, EC 1.5.1.3). Catalysed by dihydrofolate reductase: U0034_15700.
- Dihydrofolate <=> Tetrahydrofolate. Tetrahydrofolate + NADP+ <=> Dihydrofolate + NADPH + H+ (R00939, EC 1.5.1.3). Catalysed by dihydrofolate reductase: U0034_15700.
- 5,10-Methylenetetrahydrofolate => 5-Methyltetrahydrofolate. 5-Methyltetrahydrofolate + NAD+ <=> 5,10-Methylenetetrahydrofolate + NADH + H+ (R07168, EC 1.5.1.54). Catalysed by methylenetetrahydrofolate reductase (NADH): metF (U0034_10965).
- 5,10-Methenyltetrahydrofolate => Folinic acid. Folinic acid <=> 5,10-Methenyltetrahydrofolate + H2O (R02300, EC 2.1.2.10). Catalysed by glycine cleavage system T protein (aminomethyltransferase): gcvT.
- Folinic acid => 5,10-Methenyltetrahydrofolate. ATP + Folinic acid + H+ <=> ADP + Orthophosphate + 5,10-Methenyltetrahydrofolate (R02301, EC 6.3.3.2). Catalysed by 5-formyltetrahydrofolate cyclo-ligase: U0034_11075.
- 5,10-Methenyltetrahydrofolate => Tetrahydrofolate. 5'-Phosphoribosylglycinamide + 5,10-Methenyltetrahydrofolate + H2O <=> 5'-Phosphoribosyl-N-formylglycinamide + Tetrahydrofolate (R04326, EC 2.1.2.2). Catalysed by phosphoribosylglycinamide formyltransferase 1: purN (U0034_13980).
- 10-Formyltetrahydrofolate => Tetrahydrofolate. 10-Formyltetrahydrofolate + H2O <=> Formate + Tetrahydrofolate (R00944, EC 3.5.1.10). Catalysed by formyltetrahydrofolate deformylase: purU (U0034_28980), purU (U0034_12215).
- 10-Formyltetrahydrofolate => Tetrahydrofolate. L-Methionyl-tRNA + 10-Formyltetrahydrofolate <=> Tetrahydrofolate + N-Formylmethionyl-tRNA (R03940, EC 2.1.2.9). Catalysed by methionyl-tRNA formyltransferase: fmt (U0034_10575), U0034_19160.
- 10-Formyltetrahydrofolate <=> Tetrahydrofolate. 10-Formyltetrahydrofolate + 5'-Phosphoribosylglycinamide <=> Tetrahydrofolate + 5'-Phosphoribosyl-N-formylglycinamide (R04325, EC 2.1.2.2). Catalysed by phosphoribosylglycinamide formyltransferase 1: purN.
- 10-Formyltetrahydrofolate <=> Tetrahydrofolate. 10-Formyltetrahydrofolate + 1-(5'-Phosphoribosyl)-5-amino-4-imidazolecarboxamide <=> Tetrahydrofolate + 1-(5'-Phosphoribosyl)-5-formamido-4-imidazolecarboxamide (R04560, EC 2.1.2.3). Catalysed by phosphoribosylaminoimidazolecarboxamide formyltransferase / IMP cyclohydrolase: purH (U0034_06360).
- Folate => Tetrahydrofolate. Tetrahydrofolate + 2 NAD+ <=> Folate + 2 NADH + 2 H+ (R00937, EC 1.5.1.3). Catalysed by dihydrofolate reductase: U0034_15700.
- Folate => Tetrahydrofolate. Tetrahydrofolate + 2 NADP+ <=> Folate + 2 NADPH + 2 H+ (R00940, EC 1.5.1.3). Catalysed by dihydrofolate reductase: U0034_15700.
- Folate <=> Dihydrofolate. Dihydrofolate + NAD+ <=> Folate + NADH + H+ (R02235, EC 1.5.1.3). Catalysed by dihydrofolate reductase: U0034_15700.
- Folate <=> Dihydrofolate. Dihydrofolate + NADP+ <=> Folate + NADPH + H+ (R02236, EC 1.5.1.3). Catalysed by dihydrofolate reductase: U0034_15700.

[Modules complete in this genome]
- Tetrahydrofolate biosynthesis, GTP => THF (M00126)
- Betaine biosynthesis, choline => betaine (M00555)
- Glycine cleavage system (M00621)
